Galactose metabolism - Kluyvera cryocrescens
KEGG pathway kcy00052
Organism: Kluyvera cryocrescens (Prokaryotes > Bacteria > Enterobacteria > Kluyvera)
The steps and any description are KEGG's general ones. This genome's genes are matched to them by orthology.
Class: Metabolism > Carbohydrate metabolism

Galactose degradation, Leloir pathway, galactose => alpha-D-glucose-1P (module M00632, complete in this genome):
(1) D-Galactose <=> alpha-D-Galactose (R10619, EC 5.1.3.3). Catalysed by aldose 1-epimerase: galM (RIN60_16150).
(2) alpha-D-Galactose => alpha-D-Galactose 1-phosphate. ATP + alpha-D-Galactose <=> ADP + alpha-D-Galactose 1-phosphate (R01092, EC 2.7.1.6). Catalysed by galactokinase: galK (RIN60_16145).
(3) alpha-D-Galactose 1-phosphate + UDP-glucose <=> UDP-alpha-D-galactose + D-Glucose 1-phosphate. UDP-glucose + alpha-D-Galactose 1-phosphate <=> D-Glucose 1-phosphate + UDP-alpha-D-galactose (R00955, EC 2.7.7.12). Catalysed by UDPglucose--hexose-1-phosphate uridylyltransferase: galT (RIN60_16140).
(4) UDP-alpha-D-galactose <=> UDP-glucose. UDP-glucose <=> UDP-alpha-D-galactose (R00291, EC 5.1.3.2). Catalysed by UDP-glucose 4-epimerase: galE (RIN60_16135).

Further reactions:
D-Tagatose 6-phosphate <=> D-Tagatose 1,6-bisphosphate. D-Tagatose 6-phosphate + ATP <=> D-Tagatose 1,6-bisphosphate + ADP (R03236, EC 2.7.1.11). Catalysed by 6-phosphofructokinase 1: pfkA (RIN60_22270); 6-phosphofructokinase 2: pfkB (RIN60_10125).
D-Tagatose 1,6-bisphosphate <=> Glycerone phosphate + D-Glyceraldehyde 3-phosphate (R01069, EC 4.1.2.40). Catalysed by tagatose 1,6-diphosphate aldolase GatY/KbaY: kbaY (RIN60_02925); D-tagatose-1,6-bisphosphate aldolase subunit GatZ/KbaZ: kbaZ (RIN60_02960).
D-Tagatose 6-phosphate <=> D-Tagatose 1,6-bisphosphate. CTP + D-Tagatose 6-phosphate <=> CDP + D-Tagatose 1,6-bisphosphate (R03237, EC 2.7.1.11). Catalysed by 6-phosphofructokinase 1: pfkA; 6-phosphofructokinase 2: pfkB.
D-Tagatose 6-phosphate <=> D-Tagatose 1,6-bisphosphate. UTP + D-Tagatose 6-phosphate <=> UDP + D-Tagatose 1,6-bisphosphate (R03238, EC 2.7.1.11). Catalysed by 6-phosphofructokinase 1: pfkA; 6-phosphofructokinase 2: pfkB.
D-Tagatose 6-phosphate <=> D-Tagatose 1,6-bisphosphate. ITP + D-Tagatose 6-phosphate <=> IDP + D-Tagatose 1,6-bisphosphate (R03239, EC 2.7.1.11). Catalysed by 6-phosphofructokinase 1: pfkA; 6-phosphofructokinase 2: pfkB.
Galactitol => Galactitol 1-phosphate. Galactitol + Protein N(pi)-phospho-L-histidine <=> Galactitol 1-phosphate + Protein histidine (R05570, EC 2.7.1.200). Catalysed by galactitol PTS system EIIA component: RIN60_21975; galactitol PTS system EIIB component: RIN60_21970; galactitol PTS system EIIC component: RIN60_21965.
D-Galactose <=> D-Tagatose (R13545, EC 5.3.1.4). Catalysed by L-arabinose isomerase: araA (RIN60_19120).
Lactose => alpha-D-Glucose + D-Galactose. Lactose + H2O <=> alpha-D-Glucose + D-Galactose (R01678, EC 3.2.1.23). Catalysed by beta-galactosidase: RIN60_05050.
alpha-D-Glucose <=> alpha-D-Glucose 6-phosphate. ATP + alpha-D-Glucose <=> ADP + alpha-D-Glucose 6-phosphate (R01786, EC 2.7.1.2). Catalysed by glucokinase: glk (RIN60_06880).
Galactan => D-Galactose. Galactan + H2O <=> D-Galactose + Galactan (R01105, EC 3.2.1.23). Catalysed by beta-galactosidase: RIN60_05050; beta-galactosidase: RIN60_15730.
alpha-D-Galactosyl-(1->3)-1D-myo-inositol <=> D-Galactose + myo-Inositol. alpha-D-Galactosyl-(1->3)-1D-myo-inositol + H2O <=> myo-Inositol + D-Galactose (R01194, EC 3.2.1.22). Catalysed by alpha-galactosidase: melA (RIN60_13620).
Raffinose => Sucrose. Raffinose + H2O <=> D-Galactose + Sucrose (R01103, EC 3.2.1.22). Catalysed by alpha-galactosidase: melA.
Sucrose => D-Glucose + D-Fructose. Sucrose + H2O <=> D-Fructose + D-Glucose (R00801, EC 3.2.1.20, 3.2.1.26). Catalysed by alpha-glucosidase: RIN60_15825, malZ (RIN60_17730); beta-fructofuranosidase: RIN60_22210.
Raffinose => Melibiose. Raffinose + H2O <=> Melibiose + D-Fructose (R02410, EC 3.2.1.26). Catalysed by beta-fructofuranosidase: RIN60_22210.
Melibiose => D-Galactose + D-Glucose. Melibiose + H2O <=> D-Galactose + D-Glucose (R01101, EC 3.2.1.22). Catalysed by alpha-galactosidase: melA.
Stachyose => D-Galactose + Raffinose. Stachyose + H2O <=> Raffinose + D-Galactose (R03634, EC 3.2.1.22). Catalysed by alpha-galactosidase: melA.
Stachyose => D-Gal alpha 1->6D-Gal alpha 1->6D-Glucose. Stachyose + H2O <=> D-Gal alpha 1->6D-Gal alpha 1->6D-Glucose + D-Fructose (R03635, EC 3.2.1.26). Catalysed by beta-fructofuranosidase: RIN60_22210.
D-Gal alpha 1->6D-Gal alpha 1->6D-Glucose => Melibiose + D-Galactose. D-Gal alpha 1->6D-Gal alpha 1->6D-Glucose + H2O <=> D-Galactose + Melibiose (R05549, EC 3.2.1.22). Catalysed by alpha-galactosidase: melA.
D-Glucose 1-phosphate <=> UDP-glucose. UTP + D-Glucose 1-phosphate <=> Diphosphate + UDP-glucose (R00289, EC 2.7.7.9). Catalysed by UTP--glucose-1-phosphate uridylyltransferase: galF (RIN60_08265), galU (RIN60_10035).
D-Glucose 1-phosphate <=> alpha-D-Glucose 6-phosphate (R00959, EC 5.4.2.2). Catalysed by phosphoglucomutase: pgm (RIN60_16435).
3-beta-D-Galactosyl-sn-glycerol <=> Glycerol + D-Galactose. 3-beta-D-Galactosyl-sn-glycerol + H2O <=> D-Galactose + Glycerol (R01104, EC 3.2.1.22). Catalysed by alpha-galactosidase: melA.
Epimelibiose <=> D-Mannose + D-Galactose. Epimelibiose + H2O <=> D-Mannose + D-Galactose (R01329, EC 3.2.1.22). Catalysed by alpha-galactosidase: melA.
Melibiitol <=> D-Sorbitol + D-Galactose. Melibiitol + H2O <=> D-Sorbitol + D-Galactose (R02926, EC 3.2.1.22). Catalysed by alpha-galactosidase: melA.
N-Acetyl-D-galactosamine => N-Acetyl-D-galactosamine 6-phosphate. N-Acetyl-D-galactosamine + Protein N(pi)-phospho-L-histidine <=> N-Acetyl-D-galactosamine 6-phosphate + Protein histidine (R08366, EC 2.7.1.-). Catalysed by N-acetylgalactosamine PTS system EIIA component: agaF (RIN60_02940); N-acetylgalactosamine PTS system EIIB component: agaV (RIN60_02955); N-acetylgalactosamine PTS system EIIC component: agaW (RIN60_02950); N-acetylgalactosamine PTS system EIID component: agaE (RIN60_02945).
N-Acetyl-D-galactosamine 6-phosphate => D-Galactosamine 6-phosphate. N-Acetyl-D-galactosamine 6-phosphate + H2O <=> D-Galactosamine 6-phosphate + Acetate (R05168, EC 3.5.1.-). Catalysed by N-acetylgalactosamine-6-phosphate deacetylase: nagA (RIN60_02935).
D-Galactosamine 6-phosphate => D-Tagatose 6-phosphate. D-Galactosamine 6-phosphate + H2O <=> D-Tagatose 6-phosphate + Ammonia (R08365, EC 3.5.99.-). Catalysed by D-galactosamine 6-phosphate deaminase/isomerase: RIN60_02930.
D-Galactosamine => D-Galactosamine 6-phosphate. D-Galactosamine + Protein N(pi)-phospho-L-histidine <=> D-Galactosamine 6-phosphate + Protein histidine (R08367, EC 2.7.1.-). Catalysed by N-acetylgalactosamine PTS system EIIA component: agaF.

Modules complete in this genome:
Galactose degradation, Leloir pathway, galactose => alpha-D-glucose-1P (M00632)
UDP-Gal biosynthesis, Gal => UDP-Gal (M00554)
